L-valine degradation in Marinobacter segnicrescens

Class: Amino-acid degradation. Proteins placed by automatic annotation (unreviewed entries).

Member: 3-hydroxyisobutyrate dehydrogenase (EC 1.1.1.31). Genes: SAMN04487962_10929 (A0A1I0E6V9)
  3-hydroxy-2-methylpropanoate + NAD(+) = 2-methyl-3-oxopropanoate + NADH + H(+) [RHEA:17681]
